One subsystem of AGORA2 Alistipes shahii ERR2221307, a genome-scale metabolic model of Alistipes shahii ERR2221307, version 2.01: 157 reactions.

1. meso-2,6-Diaminoheptanedioate diffusion extracellular to periplasm
   meso-2,6-Diaminoheptanedioate [extracellular space] ⇌ meso-2,6-Diaminoheptanedioate [periplasm]

2. M-diaminopimelic acid ABC transport, periplasmatic
   meso-2,6-Diaminoheptanedioate [periplasm] + ATP [cytosol] + H2O [cytosol] → meso-2,6-Diaminoheptanedioate [cytosol] + ADP [cytosol] + H+ [cytosol] + phosphate [cytosol]

3. 2-Oxobutanoate diffusion extracellular to periplasm
   2-Oxobutanoate [extracellular space] ⇌ 2-Oxobutanoate [periplasm]

4. 2-Oxobutanoate transport via proton symport, reversible, periplasmatic
   2-Oxobutanoate [periplasm] + H+ [periplasm] ⇌ 2-Oxobutanoate [cytosol] + H+ [cytosol]

5. 4-Aminobutanoate diffusion extracellular to periplasm
   4-Aminobutanoate [extracellular space] ⇌ 4-Aminobutanoate [periplasm]

6. 4-aminobutyrate/glutamate antiport, periplasmatic
   4-Aminobutanoate [cytosol] + L-glutamate [periplasm] ⇌ 4-Aminobutanoate [periplasm] + L-glutamate [cytosol]

7. L-glutamate transport via proton symport, reversible, periplasmatic
   L-glutamate [periplasm] + H+ [periplasm] ⇌ L-glutamate [cytosol] + H+ [cytosol]

8. acetate diffusion extracellular to periplasm
   Acetate [extracellular space] ⇌ Acetate [periplasm]

9. acetate transporter, periplasmatic
   Acetate [periplasm] ⇌ Acetate [cytosol]

10. Adenosine diffusion extracellular to periplasm
   Adenosine [extracellular space] ⇌ Adenosine [periplasm]

11. Adenosine Transport Cnt3, periplasmatic
   Adenosine [periplasm] + H+ [periplasm] ⇌ Adenosine [cytosol] + H+ [cytosol]

12. Adenosylcobalamin diffusion extracellular to periplasm
   Adenosylcobalamin [extracellular space] ⇌ Adenosylcobalamin [periplasm]

13. Adenosylcobalamin transport via ABC system, periplasmatic
   Adenosylcobalamin [periplasm] + ATP [cytosol] + H2O [cytosol] → Adenosylcobalamin [cytosol] + ADP [cytosol] + H+ [cytosol] + phosphate [cytosol]

14. L-arginine diffusion extracellular to periplasm
   L-arginine [extracellular space] ⇌ L-arginine [periplasm]

15. L-arginine transport via ABC system, periplasmatic, EC 3.6.3.21
   L-arginine [periplasm] + ATP [cytosol] + H2O [cytosol] → ADP [cytosol] + L-arginine [cytosol] + H+ [cytosol] + phosphate [cytosol]

16. calcium(2+) diffusion extracellular to periplasm, EC 3.6.3.8
   calcium(2+) [extracellular space] ⇌ calcium(2+) [periplasm]

17. Calcium transport via proton antiport, irreversible, periplasmatic
   calcium(2+) [periplasm] + H+ [cytosol] → calcium(2+) [cytosol] + H+ [periplasm]

18. Cob(I)alamin diffusion extracellular to periplasm
   Cob(I)alamin [extracellular space] ⇌ Cob(I)alamin [periplasm]

19. Cob(1)alamin transport via ABC system, periplasmatic, EC 3.6.3.33
   ATP [cytosol] + Cob(I)alamin [periplasm] + H2O [cytosol] → ADP [cytosol] + Cob(I)alamin [cytosol] + H+ [cytosol] + phosphate [cytosol]

20. Cob(II)alamin diffusion extracellular to periplasm
   Cob(II)alamin [extracellular space] ⇌ Cob(II)alamin [periplasm]

21. Cob(II)alamin transport via ABC system, periplasmatic
   ATP [cytosol] + Cob(II)alamin [periplasm] + H2O [cytosol] → ADP [cytosol] + Cob(II)alamin [cytosol] + H+ [cytosol] + phosphate [cytosol]

22. cadmium transport out via ABC system, periplasmatic
   ATP [cytosol] + Cadmium [cytosol] + H2O [cytosol] → ADP [cytosol] + Cadmium [periplasm] + H+ [cytosol] + phosphate [cytosol]

23. cadmium transport out via antiport, reversible, periplasmatic
   Cadmium [cytosol] + H+ [periplasm] + potassium [periplasm] ⇌ Cadmium [periplasm] + H+ [cytosol] + potassium [cytosol]

24. Cadmium diffusion extracellular to periplasm
   Cadmium [extracellular space] ⇌ Cadmium [periplasm]

25. potassium transport via uniport reversible (facilitated diffusion), periplasmatic
   potassium [periplasm] ⇌ potassium [cytosol]

26. potassium proton antiporter irreversible, periplasmatic
   H+ [periplasm] + potassium [cytosol] → H+ [cytosol] + potassium [periplasm]

27. potassium diffusion extracellular to periplasm
   potassium [extracellular space] ⇌ potassium [periplasm]

28. ZN2t4, periplasmatic
   H+ [periplasm] + potassium [periplasm] + Zinc [cytosol] ⇌ H+ [cytosol] + potassium [cytosol] + Zinc [periplasm]

29. Zinc diffusion extracellular to periplasm
   Zinc [extracellular space] ⇌ Zinc [periplasm]

30. zinc transport via ABC system, periplasmatic, EC 3.6.3.5
   ATP [cytosol] + H2O [cytosol] + Zinc [periplasm] → ADP [cytosol] + H+ [cytosol] + phosphate [cytosol] + Zinc [cytosol]

31. Citrate diffusion extracellular to periplasm
   Citrate [extracellular space] ⇌ Citrate [periplasm]

32. iron (III) dicitrate transport via ABC system, periplasmatic
   ATP [cytosol] + 2 Citrate [periplasm] + Fe3+ [periplasm] + H2O [cytosol] → ADP [cytosol] + 2 Citrate [cytosol] + Fe3+ [cytosol] + H+ [cytosol] + phosphate [cytosol]

33. Chloride diffusion extracellular to periplasm
   Chloride [extracellular space] ⇌ Chloride [periplasm]

34. Major Facilitator(MFS) TCDB:2.A.1.14.6, periplasmatic
   Chloride [periplasm] ⇌ Chloride [cytosol]

35. carbon dioxide diffusion extracellular to periplasm
   CO2 [extracellular space] ⇌ CO2 [periplasm]

36. CO2 Transporter via Diffusion, periplasmatic
   CO2 [periplasm] ⇌ CO2 [cytosol]

37. Co2+ diffusion extracellular to periplasm
   Co2+ [extracellular space] ⇌ Co2+ [periplasm]

38. cobalt transport in/out via permease (no H+), periplasmatic
   Co2+ [cytosol] ⇌ Co2+ [periplasm]

39. chromate transport out via proton antiport, periplasmatic
   chromate [cytosol] + H+ [periplasm] ⇌ chromate [periplasm] + H+ [cytosol]

40. chromate diffusion extracellular to periplasm
   chromate [extracellular space] ⇌ chromate [periplasm]

41. Cu2+ diffusion extracellular to periplasm
   Cu2+ [extracellular space] ⇌ Cu2+ [periplasm]

42. Copper transport via ABC system, periplasmatic
   ATP [cytosol] + Cu2+ [periplasm] + H2O [cytosol] → ADP [cytosol] + Cu2+ [cytosol] + H+ [cytosol] + phosphate [cytosol]

43. Copper export via ATPase, periplasmatic
   ATP [cytosol] + Cu2+ [cytosol] + H2O [cytosol] → ADP [cytosol] + Cu2+ [periplasm] + H+ [cytosol] + phosphate [cytosol]

44. L-cysteine diffusion extracellular to periplasm
   L-cysteine [extracellular space] ⇌ L-cysteine [periplasm]

45. L-cysteine transport via ABC system, periplasmatic, EC 3.6.3.21
   ATP [cytosol] + L-cysteine [periplasm] + H2O [cytosol] → ADP [cytosol] + L-cysteine [cytosol] + H+ [cytosol] + phosphate [cytosol]

46. Cytidine diffusion extracellular to periplasm
   Cytidine [extracellular space] ⇌ Cytidine [periplasm]

47. Cytidine Transport in via Proton Symport, Reversible, periplasmatic
   Cytidine [periplasm] + H+ [periplasm] ⇌ Cytidine [cytosol] + H+ [cytosol]

48. 2-deoxyadenosine diffusion extracellular to periplasm
   2-deoxyadenosine [extracellular space] ⇌ 2-deoxyadenosine [periplasm]

49. deoxyadenosine transport in via proton symport reversible, periplasmatic
   2-deoxyadenosine [periplasm] + H+ [periplasm] ⇌ 2-deoxyadenosine [cytosol] + H+ [cytosol]

50. Deoxycytidine diffusion extracellular to periplasm
   Deoxycytidine [extracellular space] ⇌ Deoxycytidine [periplasm]

51. deoxycytidine transport in via proton symport reversible, periplasmatic
   Deoxycytidine [periplasm] + H+ [periplasm] ⇌ Deoxycytidine [cytosol] + H+ [cytosol]

52. Deoxyguanosine diffusion extracellular to periplasm
   Deoxyguanosine [extracellular space] ⇌ Deoxyguanosine [periplasm]

53. deoxyguanosine transport in via proton symport, periplasmatic
   Deoxyguanosine [periplasm] + H+ [periplasm] → Deoxyguanosine [cytosol] + H+ [cytosol]

54. Deoxyinosine diffusion extracellular to periplasm
   Deoxyinosine [extracellular space] ⇌ Deoxyinosine [periplasm]

55. deoxyinosine transport in via proton symport, periplasmatic
   Deoxyinosine [periplasm] + H+ [periplasm] → Deoxyinosine [cytosol] + H+ [cytosol]

56. Deoxyuridine diffusion extracellular to periplasm
   Deoxyuridine [extracellular space] ⇌ Deoxyuridine [periplasm]

57. deoxyuridine transport in via proton symport, periplasmatic
   Deoxyuridine [periplasm] + H+ [periplasm] → Deoxyuridine [cytosol] + H+ [cytosol]

58. Fe2+ diffusion extracellular to periplasm
   Fe2+ [extracellular space] ⇌ Fe2+ [periplasm]

59. iron (II) transport via ABC system, periplasmatic
   ATP [cytosol] + Fe2+ [periplasm] + H2O [cytosol] → ADP [cytosol] + Fe2+ [cytosol] + H+ [cytosol] + phosphate [cytosol]

60. Fe3+ diffusion extracellular to periplasm
   Fe3+ [extracellular space] ⇌ Fe3+ [periplasm]

61. iron (III) transport via ABC system, periplasmatic, EC 3.6.3.30
   ATP [cytosol] + Fe3+ [periplasm] + H2O [cytosol] → ADP [cytosol] + Fe3+ [cytosol] + H+ [cytosol] + phosphate [cytosol]

62. Folate diffusion extracellular to periplasm
   Folate [extracellular space] ⇌ Folate [periplasm]

63. FOLt, periplasmatic
   Folate [periplasm] + H+ [periplasm] ⇌ Folate [cytosol] + H+ [cytosol]

64. Formate diffusion extracellular to periplasm
   Formate [extracellular space] ⇌ Formate [periplasm]

65. formate transport in via proton symport, periplasmatic
   Formate [periplasm] + H+ [periplasm] ⇌ Formate [cytosol] + H+ [cytosol]

66. Fumarate diffusion extracellular to periplasm
   Fumarate [extracellular space] ⇌ Fumarate [periplasm]

67. fumarate irreversible transport via symport, periplasmatic
   Fumarate [periplasm] + H+ [periplasm] → Fumarate [cytosol] + H+ [cytosol]

68. galacturonate transport in via proton symport, periplasmatic
   D-Galacturonate [cytosol] + H+ [cytosol] ⇌ D-Galacturonate [periplasm] + H+ [periplasm]

69. D-Galacturonate diffusion extracellular to periplasm
   D-Galacturonate [extracellular space] ⇌ D-Galacturonate [periplasm]

70. D-glucuronate diffusion extracellular to periplasm
   D-glucuronate [extracellular space] ⇌ D-glucuronate [periplasm]

71. glucuronate transport in via proton symport, periplasmatic
   D-glucuronate [periplasm] + H+ [periplasm] ⇌ D-glucuronate [cytosol] + H+ [cytosol]

72. D-glucose diffusion extracellular to periplasm
   D-glucose [extracellular space] ⇌ D-glucose [periplasm]

73. D-glucose transport via ABC system, periplasmatic, EC 3.6.3.17
   ATP [cytosol] + D-glucose [periplasm] + H2O [cytosol] → ADP [cytosol] + D-glucose [cytosol] + H+ [cytosol] + phosphate [cytosol]

74. L-glutamate diffusion extracellular to periplasm
   L-glutamate [extracellular space] ⇌ L-glutamate [periplasm]

75. Major Facilitator (Mfs) Tcdb:2.A.18.6.3, periplasmatic
   L-glutamate [periplasm] + Sodium [periplasm] → L-glutamate [cytosol] + Sodium [cytosol]

76. Glycerol 3-phosphate diffusion extracellular to periplasm
   Glycerol 3-phosphate [extracellular space] ⇌ Glycerol 3-phosphate [periplasm]

77. glycerol-3-phosphate transport in via proton symport, periplasmatic
   Glycerol 3-phosphate [periplasm] + H+ [periplasm] ⇌ Glycerol 3-phosphate [cytosol] + H+ [cytosol]

78. Glycerol diffusion extracellular to periplasm
   Glycerol [extracellular space] ⇌ Glycerol [periplasm]

79. Glycerol Transport via Channel, periplasmatic
   Glycerol [cytosol] ⇌ Glycerol [periplasm]

80. Guanosine diffusion extracellular to periplasm
   Guanosine [extracellular space] ⇌ Guanosine [periplasm]

81. Guanosine Transport in via Proton Symport Reversible, periplasmatic
   Guanosine [periplasm] + H+ [periplasm] ⇌ Guanosine [cytosol] + H+ [cytosol]

82. Oxidized glutathione diffusion extracellular to periplasm
   Oxidized glutathione [extracellular space] ⇌ Oxidized glutathione [periplasm]

83. oxidized glutathione irreversible uniport, periplasmatic
   Oxidized glutathione [periplasm] → Oxidized glutathione [cytosol]

84. Water diffusion extracellular to periplasm
   H2O [extracellular space] ⇌ H2O [periplasm]

85. H2O Transport via Diffusion, periplasmatic
   H2O [periplasm] ⇌ H2O [cytosol]

86. Mercury (Hg+2) ABC transporter, periplasmatic
   ATP [cytosol] + H2O [cytosol] + Hg2+ [cytosol] → ADP [cytosol] + H+ [cytosol] + Hg2+ [periplasm] + phosphate [cytosol]

87. Hg2+ diffusion extracellular to periplasm
   Hg2+ [extracellular space] ⇌ Hg2+ [periplasm]

88. proton diffusion extracellular to periplasm
   H+ [extracellular space] ⇌ H+ [periplasm]

89. Indole diffusion extracellular to periplasm
   Indole [extracellular space] ⇌ Indole [periplasm]

90. Indole transport via proton symport, reversible, periplasmatic
   H+ [periplasm] + Indole [periplasm] ⇌ H+ [cytosol] + Indole [cytosol]

91. Inosine diffusion extracellular to periplasm
   Inosine [extracellular space] ⇌ Inosine [periplasm]

92. Inosine Transport in via Proton Symport, Reversible, periplasmatic
   H+ [periplasm] + Inosine [periplasm] ⇌ H+ [cytosol] + Inosine [cytosol]

93. D-lactate diffusion extracellular to periplasm
   D-lactate [extracellular space] ⇌ D-lactate [periplasm]

94. D-Lactate Transport via Proton Symport, periplasmatic
   H+ [periplasm] + D-lactate [periplasm] ⇌ H+ [cytosol] + D-lactate [cytosol]

95. L-leucine diffusion extracellular to periplasm
   L-leucine [extracellular space] ⇌ L-leucine [periplasm]

96. L-leucine transport via ABC system, periplasmatic
   ATP [cytosol] + H2O [cytosol] + L-leucine [periplasm] → ADP [cytosol] + H+ [cytosol] + L-leucine [cytosol] + phosphate [cytosol]

97. mannotriose (beta-1,4) diffusion extracellular to periplasm
   mannotriose (beta-1,4) [extracellular space] ⇌ mannotriose (beta-1,4) [periplasm]

98. mannotriose transport via ABC transporter, periplasmatic
   ATP [cytosol] + H2O [cytosol] + mannotriose (beta-1,4) [periplasm] → ADP [cytosol] + H+ [cytosol] + mannotriose (beta-1,4) [cytosol] + phosphate [cytosol]

99. D-Mannose diffusion extracellular to periplasm
   D-Mannose [extracellular space] ⇌ D-Mannose [periplasm]

100. mannose transport via ABC transporter, periplasmatic
   ATP [cytosol] + H2O [cytosol] + D-Mannose [periplasm] → ADP [cytosol] + H+ [cytosol] + D-Mannose [cytosol] + phosphate [cytosol]

101. magnesium diffusion extracellular to periplasm
   magnesium [extracellular space] ⇌ magnesium [periplasm]

102. magnesium transport via ABC system, periplasmatic
   ATP [cytosol] + H2O [cytosol] + magnesium [periplasm] → ADP [cytosol] + H+ [cytosol] + magnesium [cytosol] + phosphate [cytosol]

103. magnesium transport in/out via permease (no H+), periplasmatic
   magnesium [cytosol] ⇌ magnesium [periplasm]

104. Mn2+ diffusion extracellular to periplasm
   Mn2+ [extracellular space] ⇌ Mn2+ [periplasm]

105. manganese transport in via proton symport, periplasmatic
   H+ [periplasm] + Mn2+ [periplasm] → H+ [cytosol] + Mn2+ [cytosol]

106. Menaquinone 7 diffusion extracellular to periplasm
   Menaquinone 7 [extracellular space] ⇌ Menaquinone 7 [periplasm]

107. Menaquinone secretion (menaquinone 7), periplasmatic
   Menaquinone 7 [periplasm] → Menaquinone 7 [cytosol]

108. Sodium diffusion extracellular to periplasm
   Sodium [extracellular space] ⇌ Sodium [periplasm]

109. Nicotinic acid transport by proton symport reversible, periplasmatic
   H+ [cytosol] + Nicotinate [cytosol] ⇌ H+ [periplasm] + Nicotinate [periplasm]

110. Nicotinate diffusion extracellular to periplasm
   Nicotinate [extracellular space] ⇌ Nicotinate [periplasm]

111. Sodium Proton Antiporter (H:Na Is 1:1), periplasmatic
   H+ [periplasm] + Sodium [cytosol] ⇌ H+ [cytosol] + Sodium [periplasm]

112. Transport of Ammonium ion, periplasmatic
   Ammonium [periplasm] ⇌ Ammonium [cytosol]

113. Ammonium diffusion extracellular to periplasm
   Ammonium [extracellular space] ⇌ Ammonium [periplasm]

114. O2 transport in via diffusion, periplasmatic
   O2 [periplasm] → O2 [cytosol]

115. O2 diffusion extracellular to periplasm
   O2 [extracellular space] ⇌ O2 [periplasm]

116. octadecanoate (n-C18:0) diffusion extracellular to periplasm
   octadecanoate (n-C18:0) [extracellular space] ⇌ octadecanoate (n-C18:0) [periplasm]

117. Octadecanoate transport via proton symport, periplasmatic
   H+ [periplasm] + octadecanoate (n-C18:0) [periplasm] → H+ [cytosol] + octadecanoate (n-C18:0) [cytosol]

118. Lead diffusion extracellular to periplasm
   Lead [extracellular space] ⇌ Lead [periplasm]

119. Lead (Pb+2) ABC transporter, periplasmatic
   ATP [cytosol] + H2O [cytosol] + Lead [cytosol] → ADP [cytosol] + H+ [cytosol] + Lead [periplasm] + phosphate [cytosol]

120. Protoheme diffusion extracellular to periplasm
   Protoheme [extracellular space] ⇌ Protoheme [periplasm]

121. Heme transport via ABC system, periplasmatic
   ATP [cytosol] + H2O [cytosol] + Protoheme [periplasm] → ADP [cytosol] + H+ [cytosol] + Protoheme [cytosol] + phosphate [cytosol]

122. Transport of Orthophosphate, periplasmatic
   H+ [periplasm] + phosphate [periplasm] ⇌ H+ [cytosol] + phosphate [cytosol]

123. hydrogenphosphate diffusion extracellular to periplasm
   phosphate [extracellular space] ⇌ phosphate [periplasm]

124. Diphosphate export via proton symport, periplasmatic
   H+ [cytosol] + Diphosphate [cytosol] → H+ [periplasm] + Diphosphate [periplasm]

125. Diphosphate diffusion extracellular to periplasm
   Diphosphate [extracellular space] ⇌ Diphosphate [periplasm]

126. Putrescine diffusion extracellular to periplasm
   Putrescine [extracellular space] ⇌ Putrescine [periplasm]

127. Putrescine-ABC transport, periplasmatic, EC 3.6.3.31
   ATP [cytosol] + H2O [cytosol] + Putrescine [periplasm] → ADP [cytosol] + H+ [cytosol] + phosphate [cytosol] + Putrescine [cytosol]

128. Raffinose diffusion extracellular to periplasm
   Raffinose [extracellular space] ⇌ Raffinose [periplasm]

129. raffinose transport via ABC system (import), periplasmatic
   ATP [cytosol] + H2O [cytosol] + Raffinose [periplasm] → ADP [cytosol] + H+ [cytosol] + phosphate [cytosol] + Raffinose [cytosol]

130. Riboflavin diffusion extracellular to periplasm
   Riboflavin [extracellular space] ⇌ Riboflavin [periplasm]

131. riboflavin transport in via proton symport reversible, periplasmatic
   H+ [periplasm] + Riboflavin [periplasm] ⇌ H+ [cytosol] + Riboflavin [cytosol]

132. L-Rhamnose diffusion extracellular to periplasm
   L-Rhamnose [extracellular space] ⇌ L-Rhamnose [periplasm]

133. L-rhamnose transport via proton symport, periplasmatic
   H+ [periplasm] + L-Rhamnose [periplasm] ⇌ H+ [cytosol] + L-Rhamnose [cytosol]

134. L-serine diffusion extracellular to periplasm
   L-serine [extracellular space] ⇌ L-serine [periplasm]

135. L-serine reversible transport via proton symport, periplasmatic
   H+ [periplasm] + L-serine [periplasm] ⇌ H+ [cytosol] + L-serine [cytosol]

136. Siroheme diffusion extracellular to periplasm
   Siroheme [extracellular space] ⇌ Siroheme [periplasm]

137. Siroheme transport via ABC system, periplasmatic
   ATP [cytosol] + H2O [cytosol] + Siroheme [periplasm] → ADP [cytosol] + H+ [cytosol] + phosphate [cytosol] + Siroheme [cytosol]

138. sulfate diffusion extracellular to periplasm
   sulfate [extracellular space] ⇌ sulfate [periplasm]

139. sulfate transport in via proton symport, periplasmatic
   H+ [periplasm] + sulfate [periplasm] ⇌ H+ [cytosol] + sulfate [cytosol]

140. Spermidine diffusion extracellular to periplasm
   Spermidine [extracellular space] ⇌ Spermidine [periplasm]

141. spermidine transport via ABC system, periplasmatic, EC 3.6.3.31
   ATP [cytosol] + H2O [cytosol] + Spermidine [periplasm] → ADP [cytosol] + H+ [cytosol] + phosphate [cytosol] + Spermidine [cytosol]

142. Stachyose diffusion extracellular to periplasm
   Stachyose [extracellular space] ⇌ Stachyose [periplasm]

143. stachyose transport via ABC system (import), periplasmatic
   ATP [cytosol] + H2O [cytosol] + Stachyose [periplasm] → ADP [cytosol] + H+ [cytosol] + phosphate [cytosol] + Stachyose [cytosol]

144. Succinate diffusion extracellular to periplasm
   Succinate [extracellular space] ⇌ Succinate [periplasm]

145. succinate transport via proton symport, periplasmatic
   H+ [periplasm] + Succinate [periplasm] ⇌ H+ [cytosol] + Succinate [cytosol]

146. Thiamin diffusion extracellular to periplasm
   Thiamin [extracellular space] ⇌ Thiamin [periplasm]

147. thiamine transport via ABC system, periplasmatic
   ATP [cytosol] + H2O [cytosol] + Thiamin [periplasm] → ADP [cytosol] + H+ [cytosol] + phosphate [cytosol] + Thiamin [cytosol]

148. Thymidine diffusion extracellular to periplasm
   Thymidine [extracellular space] ⇌ Thymidine [periplasm]

149. Thymidine Transport in via Proton Symport Reversible, periplasmatic
   H+ [periplasm] + Thymidine [periplasm] ⇌ H+ [cytosol] + Thymidine [cytosol]

150. L-tryptophan diffusion extracellular to periplasm
   L-tryptophan [extracellular space] ⇌ L-tryptophan [periplasm]

151. L-tryptophan reversible transport via proton symport, periplasmatic
   H+ [periplasm] + L-tryptophan [periplasm] ⇌ H+ [cytosol] + L-tryptophan [cytosol]

152. tetradecanoate (n-C14:0) diffusion extracellular to periplasm
   tetradecanoate (n-C14:0) [extracellular space] ⇌ tetradecanoate (n-C14:0) [periplasm]

153. Tetradecanoate transport via proton symport, periplasmatic
   H+ [periplasm] + tetradecanoate (n-C14:0) [periplasm] → H+ [cytosol] + tetradecanoate (n-C14:0) [cytosol]

154. Uridine diffusion extracellular to periplasm
   Uridine [extracellular space] ⇌ Uridine [periplasm]

155. Uridine Transport in via Proton Symport Reversible, periplasmatic
   H+ [periplasm] + Uridine [periplasm] ⇌ H+ [cytosol] + Uridine [cytosol]

156. aldehydo-D-xylose diffusion extracellular to periplasm
   aldehydo-D-xylose [extracellular space] ⇌ aldehydo-D-xylose [periplasm]

157. D-Xylose Reversible Transport, periplasmatic
   aldehydo-D-xylose [periplasm] ⇌ aldehydo-D-xylose [cytosol]

Subsystem: Transport, periplasmatic